A KEGG organism pathway
Organism: Pectobacterium aroidearum (Prokaryotes > Bacteria > Enterobacteria > Pectobacterium)
Projected from a reference pathway through KEGG orthologs, so not all of it need apply to this organism.

## Interactions and regulation (reference wiring, genes placed by orthology)
* Key: -> activation, -| inhibition, => induced expression, =| repressed expression, --- binding, -+- dissociation, ..> indirect effect, -/- lost interaction, ... state change.
* I2D83_06510 [iscS] -> sseA
* I2D83_06510 [iscS] -> tusA
* tusA -> tusD
* tusD -> tusC; tusE
* tusE -> mnmA (binding/association)
* moaD --- moeB group (moeB, I2D83_19270 [moeB], I2D83_19275 [moeB], I2D83_02895 [moeZR])
* moaD -> moaE
* I2D83_06510 [iscS] -> moeB group
* tusB -> tusC
* I2D83_06510 [iscS] -> thiI
* thiI --- I2D83_20790 [thiF]
* thiS -> I2D83_20790 [thiF]

## Genes
* I2D83_06510: IscS subfamily cysteine desulfurase [K04487; EC 2.8.1.7]
* sseA (I2D83_06560): 3-mercaptopyruvate sulfurtransferase [K01011; EC 2.8.1.1, 2.8.1.2]
* tusA (I2D83_00525): sulfurtransferase TusA [K04085; EC 2.8.1.-]
* tusB (I2D83_02210): sulfurtransferase complex subunit TusB [K07237]
* tusC (I2D83_02205): sulfurtransferase complex subunit TusC [K07236]
* tusD (I2D83_02200): sulfurtransferase complex subunit TusD [K07235; EC 2.8.1.-]
* tusE (I2D83_13530): sulfurtransferase TusE [K11179; EC 2.8.1.-]
* mnmA (I2D83_10180): tRNA 2-thiouridine(34) synthase MnmA [K00566; EC 2.8.1.13]
* moaE (I2D83_08575): molybdopterin synthase catalytic subunit MoaE [K03635; EC 2.8.1.12]
* moaA (I2D83_08555): GTP 3',8-cyclase MoaA [K03639; EC 4.1.99.22]
* moaD (I2D83_08570): molybdopterin synthase sulfur carrier subunit [K03636]
* moeB (I2D83_08455): molybdopterin-synthase adenylyltransferase MoeB [K21029; EC 2.7.7.80]
* I2D83_19270: ThiF family adenylyltransferase [K21029; EC 2.7.7.80]
* I2D83_19275: ThiF family adenylyltransferase [K21029; EC 2.7.7.80]
* I2D83_02895: ThiF family adenylyltransferase [K21147; EC 2.7.7.80, 2.7.7.-, 2.8.1.11, 2.8.1.-]
* moaC (I2D83_08565): cyclic pyranopterin monophosphate synthase MoaC [K03637; EC 4.6.1.17]
* mog (I2D83_03495): molybdopterin adenylyltransferase [K03831; EC 2.7.7.75]
* moaB (I2D83_08560): molybdenum cofactor biosynthesis protein B [K03638; EC 2.7.7.75]
* thiI (I2D83_16805): tRNA 4-thiouridine(8) synthase ThiI [K03151; EC 2.8.1.4]
* thiS (I2D83_20795): sulfur carrier protein ThiS [K03154]
* I2D83_20790: HesA/MoeB/ThiF family protein [K03148; EC 2.7.7.73]

Name of this pathway: Sulfur relay system - Pectobacterium aroidearum
KEGG pathway pari04122
Class: Genetic Information Processing > Folding, sorting and degradation
